Selenocysteinyl-tRNA(Sec) biosynthesis in Pseudoleptotrichia goodfellowii F0264

Class: Aminoacyl-tRNA biosynthesis. Proteins placed by automatic annotation (unreviewed entries).

Sub-pathway: L-seryl-tRNA(Sec) from L-serine and tRNA(Sec)
Step 1 of 1: serine--tRNA ligase (EC 6.1.1.11). Genes: serS (HMPREF0554_1459, D0GJ17)
  tRNA(Ser) + L-serine + ATP = L-seryl-tRNA(Ser) + AMP + diphosphate + H(+) [RHEA:12292]
  tRNA(Sec) + L-serine + ATP = L-seryl-tRNA(Sec) + AMP + diphosphate + H(+) [RHEA:42580]

Sub-pathway: selenocysteinyl-tRNA(Sec) from L-seryl-tRNA(Sec) (bacterial route)
Step 1 of 1: L-seryl-tRNA(Sec) selenium transferase (EC 2.9.1.1). Genes: selA (HMPREF0554_1684, D0GLX6)
  L-seryl-tRNA(Sec) + selenophosphate + H(+) = L-selenocysteinyl-tRNA(Sec) + phosphate [RHEA:22728]
